# Naphthalene degradation - Dermabacter vaginalis
KEGG pathway dva00626
Organism: Dermabacter vaginalis (Prokaryotes > Bacteria > Actinomycetota > Dermabacter)
Projected from a reference pathway through KEGG orthologs, so not all of it need apply to this organism.
Only part of this genome's gene assignments is listed here.
Class: Metabolism > Xenobiotics biodegradation and metabolism

Reactions
* 1-Hydroxymethylnaphthalene => 1-Naphthaldehyde. 1-Hydroxymethylnaphthalene + NAD+ <=> 1-Naphthaldehyde + NADH + H+ (R06917, EC 1.1.1.1). Catalysed by acetaldehyde dehydrogenase / alcohol dehydrogenase: DAD186_05040.
* (2-Naphthyl)methanol => 2-Naphthaldehyde. (2-Naphthyl)methanol + NAD+ <=> 2-Naphthaldehyde + NADH + H+ (R06927, EC 1.1.1.1). Catalysed by acetaldehyde dehydrogenase / alcohol dehydrogenase: DAD186_05040.
